N(7)-methylguanine-tRNA biosynthesis in Cellulomonas fimi ATCC 484

Class: tRNA modification. Proteins placed by automatic annotation (unreviewed entries).

Member: tRNA (guanine(46)-N(7))-methyltransferase (EC 2.1.1.33). Genes: trmB (Celf_3541, F4H334)
  guanosine(46) in tRNA + S-adenosyl-L-methionine = N(7)-methylguanosine(46) in tRNA + S-adenosyl-L-homocysteine [RHEA:42708]
